EMBL GEMs Acidovorax wautersii DSM 27981: Glycerophospholipid metabolism (part 2 of 2)
Organism: Acidovorax wautersii DSM 27981
183 reactions and 24 genes.
The model file names no subsystems; reactions are grouped by the subsystem or pathway that their identifiers have in BiGG, VMH, KEGG or MetaCyc, so a group may be only a fragment of its pathway.

97. Lysophospholipase L2 (2-acylglycerophosphoethanolamine, n-C16:0), EC 3.1.1.5
   2-Acyl-sn-glycero-3-phosphoethanolamine (n-C16:0) + H2O -> Sn-Glycero-3-phosphoethanolamine + H+ + Hexadecanoate (n-C16:0)  (cytosol)
   Genes: WP_092937176.1

98. Glycerophosphodiester phosphodiesterase (Glycerophosphoethanolamine), EC 3.1.4.46
   Sn-Glycero-3-phosphoethanolamine + H2O -> Ethanolamine + Glycerol 3-phosphate + H+  (cytosol)
   Genes: WP_092937132.1 or WP_092940843.1

99. Lysophospholipase L2 (2-acylglycerophosphoethanolamine, n-C18:0), EC 3.1.1.5
   2-Acyl-sn-glycero-3-phosphoethanolamine (n-C18:0) + H2O -> Sn-Glycero-3-phosphoethanolamine + H+ + Octadecanoate (n-C18:0)  (cytosol)
   Genes: WP_092937176.1

100. Phosphatidylglycerol phosphate phosphatase (periplasm, n-C14:0), EC 3.1.3.27
   H2O + Phosphatidylglycerophosphate (didodecanoyl, n-C12:0) -> Phosphatidylglycerol (didodecanoyl, n-C12:0) + Phosphate  (periplasm)
   Genes: WP_092941709.1

101. Cardiolipin synthase (periplasmic, n-C12:0)
   2 Phosphatidylglycerol (didodecanoyl, n-C12:0) <-> Cardiolipin (tetradodecanoyl, n-C12:0) + Glycerol  (periplasm)
   Genes: WP_092938593.1 or WP_092939124.1 or WP_092939145.1 or WP_092939875.1

102. Cardiolipin hydrolase (periplasm, n-C12:0)
   Cardiolipin (tetradodecanoyl, n-C12:0) + H2O -> H+ + 1,2-didodecanoyl-sn-glycerol 3-phosphate + Phosphatidylglycerol (didodecanoyl, n-C12:0)  (periplasm)

103. Phospholipase A1 (phosphatidate, n-C12:0) (periplasm), EC 3.1.1.32
   H2O + 1,2-didodecanoyl-sn-glycerol 3-phosphate -> 2-dodecanoyl-sn-glycerol 3-phosphate + Dodecanoate (n-C12:0)  (periplasm)
   Genes: WP_092939985.1

104. Phospholipase A2 (phosphatidate, n-C12:0) (periplasm), EC 3.1.1.4
   H2O + 1,2-didodecanoyl-sn-glycerol 3-phosphate -> 1-dodecanoyl-sn-glycerol 3-phosphate + Dodecanoate (n-C12:0) + H+  (periplasm)
   Genes: WP_092939985.1

105. Lysophospholipase L1 (2-acylglycerophosphotidate, n-C12:0) (periplasm), EC 3.1.1.5
   1-dodecanoyl-sn-glycerol 3-phosphate + H2O -> Dodecanoate (n-C12:0) + Glycerol 3-phosphate + H+  (periplasm)
   Genes: WP_092939480.1

106. Phospholipase A1 (phosphatidylglycerol, n-C12:0) (periplasm)
   H2O + Phosphatidylglycerol (didodecanoyl, n-C12:0) -> 2-Acyl-sn-glycero-3-phosphoglycerol (n-C12:0) + Dodecanoate (n-C12:0) + H+  (periplasm)
   Genes: WP_092939985.1

107. Phospholipase A2 (phosphatidylglycerol, n-C12:0) (periplasm)
   H2O + Phosphatidylglycerol (didodecanoyl, n-C12:0) -> 1-Acyl-sn-glycero-3-phosphoglycerol (n-C12:0) + Dodecanoate (n-C12:0) + H+  (periplasm)
   Genes: WP_092939985.1

108. Lysophospholipase L1 (2-acylglycerophosphoglycerol, n-C12:0) (periplasm)
   1-Acyl-sn-glycero-3-phosphoglycerol (n-C12:0) + H2O -> Dodecanoate (n-C12:0) + Glycerophosphoglycerol + H+  (periplasm)
   Genes: WP_092939480.1

109. Cardiolipin synthase (periplasmic, n-C14:0)
   2 Phosphatidylglycerol (ditetradecanoyl, n-C14:0) <-> Cardiolipin (tetratetradecanoyl, n-C14:0) + Glycerol  (periplasm)
   Genes: WP_092938593.1 or WP_092939124.1 or WP_092939145.1 or WP_092939875.1

110. Cardiolipin hydrolase (periplasm, n-C14:0)
   Cardiolipin (tetratetradecanoyl, n-C14:0) + H2O -> H+ + 1,2-ditetradecanoyl-sn-glycerol 3-phosphate + Phosphatidylglycerol (ditetradecanoyl, n-C14:0)  (periplasm)

111. Phospholipase A1 (phosphatidate, n-C14:0) (periplasm), EC 3.1.1.32
   H2O + 1,2-ditetradecanoyl-sn-glycerol 3-phosphate -> 2-tetradecanoyl-sn-glycerol 3-phosphate + Tetradecanoate (n-C14:0)  (periplasm)
   Genes: WP_092939985.1

112. Phospholipase A2 (phosphatidate, n-C14:0) (periplasm), EC 3.1.1.4
   H2O + 1,2-ditetradecanoyl-sn-glycerol 3-phosphate -> 1-tetradecanoyl-sn-glycerol 3-phosphate + H+ + Tetradecanoate (n-C14:0)  (periplasm)
   Genes: WP_092939985.1

113. Lysophospholipase L1 (2-acylglycerophosphotidate, n-C14:0) (periplasm), EC 3.1.1.5
   1-tetradecanoyl-sn-glycerol 3-phosphate + H2O -> Glycerol 3-phosphate + H+ + Tetradecanoate (n-C14:0)  (periplasm)
   Genes: WP_092939480.1

114. Phospholipase A1 (phosphatidylglycerol, n-C14:0) (periplasm)
   H2O + Phosphatidylglycerol (ditetradecanoyl, n-C14:0) -> 2-Acyl-sn-glycero-3-phosphoglycerol (n-C14:0) + H+ + Tetradecanoate (n-C14:0)  (periplasm)
   Genes: WP_092939985.1

115. Phospholipase A2 (phosphatidylglycerol, n-C14:0) (periplasm)
   H2O + Phosphatidylglycerol (ditetradecanoyl, n-C14:0) -> 1-Acyl-sn-glycero-3-phosphoglycerol (n-C14:0) + H+ + Tetradecanoate (n-C14:0)  (periplasm)
   Genes: WP_092939985.1

116. Lysophospholipase L1 (2-acylglycerophosphoglycerol, n-C14:0) (periplasm)
   1-Acyl-sn-glycero-3-phosphoglycerol (n-C14:0) + H2O -> Glycerophosphoglycerol + H+ + Tetradecanoate (n-C14:0)  (periplasm)
   Genes: WP_092939480.1

117. Cardiolipin synthase (periplasmic, n-C14:1)
   2 Phosphatidylglycerol (ditetradec-7-enoyl, n-C14:1) <-> Cardiolipin (tetratetradec-7-enoyl, n-C14:1) + Glycerol  (periplasm)
   Genes: WP_092938593.1 or WP_092939124.1 or WP_092939145.1 or WP_092939875.1

118. Cardiolipin hydrolase (periplasm, n-C14:1)
   Cardiolipin (tetratetradec-7-enoyl, n-C14:1) + H2O -> H+ + 1,2-ditetradec-7-enoyl-sn-glycerol 3-phosphate + Phosphatidylglycerol (ditetradec-7-enoyl, n-C14:1)  (periplasm)

119. Phospholipase A1 (phosphatidate, n-C14:1) (periplasm), EC 3.1.1.32
   H2O + 1,2-ditetradec-7-enoyl-sn-glycerol 3-phosphate -> 2-tetradec-7-enoyl-sn-glycerol 3-phosphate + Tetradecenoate (n-C14:1)  (periplasm)
   Genes: WP_092939985.1

120. Phospholipase A2 (phosphatidate, n-C14:1) (periplasm), EC 3.1.1.4
   H2O + 1,2-ditetradec-7-enoyl-sn-glycerol 3-phosphate -> 1-tetradec-7-enoyl-sn-glycerol 3-phosphate + H+ + Tetradecenoate (n-C14:1)  (periplasm)
   Genes: WP_092939985.1

121. Lysophospholipase L1 (2-acylglycerophosphotidate, n-C14:1) (periplasm), EC 3.1.1.5
   1-tetradec-7-enoyl-sn-glycerol 3-phosphate + H2O -> Glycerol 3-phosphate + H+ + Tetradecenoate (n-C14:1)  (periplasm)
   Genes: WP_092939480.1

122. Phospholipase A1 (phosphatidylglycerol, n-C14:1) (periplasm)
   H2O + Phosphatidylglycerol (ditetradec-7-enoyl, n-C14:1) -> 2-Acyl-sn-glycero-3-phosphoglycerol (n-C14:1) + H+ + Tetradecenoate (n-C14:1)  (periplasm)
   Genes: WP_092939985.1

123. Phospholipase A2 (phosphatidylglycerol, n-C14:1) (periplasm)
   H2O + Phosphatidylglycerol (ditetradec-7-enoyl, n-C14:1) -> 1-Acyl-sn-glycero-3-phosphoglycerol (n-C14:1) + H+ + Tetradecenoate (n-C14:1)  (periplasm)
   Genes: WP_092939985.1

124. Lysophospholipase L1 (2-acylglycerophosphoglycerol, n-C14:1) (periplasm)
   1-Acyl-sn-glycero-3-phosphoglycerol (n-C14:1) + H2O -> Glycerophosphoglycerol + H+ + Tetradecenoate (n-C14:1)  (periplasm)
   Genes: WP_092939480.1

125. Cardiolipin synthase (periplasmic, n-C16:0)
   2 Phosphatidylglycerol (dihexadecanoyl, n-C16:0) <-> Cardiolipin (tetrahexadecanoyl, n-C16:0) + Glycerol  (periplasm)
   Genes: WP_092938593.1 or WP_092939124.1 or WP_092939145.1 or WP_092939875.1

126. Cardiolipin hydrolase (periplasm, n-C16:0)
   Cardiolipin (tetrahexadecanoyl, n-C16:0) + H2O -> H+ + 1,2-dihexadecanoyl-sn-glycerol 3-phosphate + Phosphatidylglycerol (dihexadecanoyl, n-C16:0)  (periplasm)

127. Phospholipase A1 (phosphatidate, n-C16:0) (periplasm), EC 3.1.1.32
   H2O + 1,2-dihexadecanoyl-sn-glycerol 3-phosphate -> 2-hexadecanoyl-sn-glycerol 3-phosphate + Hexadecanoate (n-C16:0)  (periplasm)
   Genes: WP_092939985.1

128. Phospholipase A2 (phosphatidate, n-C16:0) (periplasm), EC 3.1.1.4
   H2O + 1,2-dihexadecanoyl-sn-glycerol 3-phosphate -> 1-hexadecanoyl-sn-glycerol 3-phosphate + H+ + Hexadecanoate (n-C16:0)  (periplasm)
   Genes: WP_092939985.1

129. Lysophospholipase L1 (2-acylglycerophosphotidate, n-C16:0) (periplasm), EC 3.1.1.5
   1-hexadecanoyl-sn-glycerol 3-phosphate + H2O -> Glycerol 3-phosphate + H+ + Hexadecanoate (n-C16:0)  (periplasm)
   Genes: WP_092939480.1

130. Phospholipase A1 (phosphatidylglycerol, n-C16:0) (periplasm)
   H2O + Phosphatidylglycerol (dihexadecanoyl, n-C16:0) -> 2-Acyl-sn-glycero-3-phosphoglycerol (n-C16:0) + H+ + Hexadecanoate (n-C16:0)  (periplasm)
   Genes: WP_092939985.1

131. Phospholipase A2 (phosphatidylglycerol, n-C16:0) (periplasm)
   H2O + Phosphatidylglycerol (dihexadecanoyl, n-C16:0) -> 1-Acyl-sn-glycero-3-phosphoglycerol (n-C16:0) + H+ + Hexadecanoate (n-C16:0)  (periplasm)
   Genes: WP_092939985.1

132. Lysophospholipase L1 (2-acylglycerophosphoglycerol, n-C16:0) (periplasm)
   1-Acyl-sn-glycero-3-phosphoglycerol (n-C16:0) + H2O -> Glycerophosphoglycerol + H+ + Hexadecanoate (n-C16:0)  (periplasm)
   Genes: WP_092939480.1

133. Cardiolipin synthase (periplasmic, n-C16:1)
   2 Phosphatidylglycerol (dihexadec-9-enoyl, n-C16:1) <-> Cardiolipin (tetrahexadec-9-enoyl, n-C16:1) + Glycerol  (periplasm)
   Genes: WP_092938593.1 or WP_092939124.1 or WP_092939145.1 or WP_092939875.1

134. Cardiolipin hydrolase (periplasm, n-C16:1)
   Cardiolipin (tetrahexadec-9-enoyl, n-C16:1) + H2O -> H+ + 1,2-dihexadec-9-enoyl-sn-glycerol 3-phosphate + Phosphatidylglycerol (dihexadec-9-enoyl, n-C16:1)  (periplasm)

135. Phospholipase A1 (phosphatidate, n-C16:1) (periplasm)
   H2O + 1,2-dihexadec-9-enoyl-sn-glycerol 3-phosphate -> 2-hexadec-9-enoyl-sn-glycerol 3-phosphate + Hexadecenoate (n-C16:1)  (periplasm)
   Genes: WP_092939985.1

136. Phospholipase A2 (phosphatidate, n-C16:1) (periplasm)
   H2O + 1,2-dihexadec-9-enoyl-sn-glycerol 3-phosphate -> 1-hexadec-9-enoyl-sn-glycerol 3-phosphate + H+ + Hexadecenoate (n-C16:1)  (periplasm)
   Genes: WP_092939985.1

137. Lysophospholipase L1 (2-acylglycerophosphotidate, n-C16:1) (periplasm)
   1-hexadec-9-enoyl-sn-glycerol 3-phosphate + H2O -> Glycerol 3-phosphate + H+ + Hexadecenoate (n-C16:1)  (periplasm)
   Genes: WP_092939480.1

138. Phospholipase A1 (phosphatidylglycerol, n-C16:1) (periplasm)
   H2O + Phosphatidylglycerol (dihexadec-9-enoyl, n-C16:1) -> 2-Acyl-sn-glycero-3-phosphoglycerol (n-C16:1) + H+ + Hexadecenoate (n-C16:1)  (periplasm)
   Genes: WP_092939985.1

139. Phospholipase A2 (phosphatidylglycerol, n-C16:1) (periplasm)
   H2O + Phosphatidylglycerol (dihexadec-9-enoyl, n-C16:1) -> 1-Acyl-sn-glycero-3-phosphoglycerol (n-C16:1) + H+ + Hexadecenoate (n-C16:1)  (periplasm)
   Genes: WP_092939985.1

140. Lysophospholipase L1 (2-acylglycerophosphoglycerol, n-C16:1) (periplasm)
   1-Acyl-sn-glycero-3-phosphoglycerol (n-C16:1) + H2O -> Glycerophosphoglycerol + H+ + Hexadecenoate (n-C16:1)  (periplasm)
   Genes: WP_092939480.1

141. Cardiolipin synthase (periplasmic, n-C18:0)
   2 Phosphatidylglycerol (dioctadecanoyl, n-C18:0) <-> Cardiolipin (tetraoctadecanoyl, n-C18:0) + Glycerol  (periplasm)
   Genes: WP_092938593.1 or WP_092939124.1 or WP_092939145.1 or WP_092939875.1

142. Cardiolipin hydrolase (periplasm, n-C18:0)
   Cardiolipin (tetraoctadecanoyl, n-C18:0) + H2O -> H+ + 1,2-dioctadecanoyl-sn-glycerol 3-phosphate + Phosphatidylglycerol (dioctadecanoyl, n-C18:0)  (periplasm)

143. Phospholipase A1 (phosphatidate, n-C18:0) (periplasm), EC 3.1.1.32
   H2O + 1,2-dioctadecanoyl-sn-glycerol 3-phosphate -> 2-octadecanoyl-sn-glycerol 3-phosphate + Octadecanoate (n-C18:0)  (periplasm)
   Genes: WP_092939985.1

144. Phospholipase A2 (phosphatidate, n-C18:0) (periplasm), EC 3.1.1.4
   H2O + 1,2-dioctadecanoyl-sn-glycerol 3-phosphate -> 1-octadecanoyl-sn-glycerol 3-phosphate + H+ + Octadecanoate (n-C18:0)  (periplasm)
   Genes: WP_092939985.1

145. Lysophospholipase L1 (2-acylglycerophosphotidate, n-C18:0) (periplasm), EC 3.1.1.5
   1-octadecanoyl-sn-glycerol 3-phosphate + H2O -> Glycerol 3-phosphate + H+ + Octadecanoate (n-C18:0)  (periplasm)
   Genes: WP_092939480.1

146. Phospholipase A1 (phosphatidylglycerol, n-C18:0) (periplasm)
   H2O + Phosphatidylglycerol (dioctadecanoyl, n-C18:0) -> 2-Acyl-sn-glycero-3-phosphoglycerol (n-C18:0) + H+ + Octadecanoate (n-C18:0)  (periplasm)
   Genes: WP_092939985.1

147. Phospholipase A2 (phosphatidylglycerol, n-C18:0) (periplasm)
   H2O + Phosphatidylglycerol (dioctadecanoyl, n-C18:0) -> 1-Acyl-sn-glycero-3-phosphoglycerol (n-C18:0) + H+ + Octadecanoate (n-C18:0)  (periplasm)
   Genes: WP_092939985.1

148. Lysophospholipase L1 (2-acylglycerophosphoglycerol, n-C18:0) (periplasm)
   1-Acyl-sn-glycero-3-phosphoglycerol (n-C18:0) + H2O -> Glycerophosphoglycerol + H+ + Octadecanoate (n-C18:0)  (periplasm)
   Genes: WP_092939480.1

149. Cardiolipin synthase (periplasmic, n-C18:1)
   2 Phosphatidylglycerol (dioctadec-11-enoyl, n-C18:1) <-> Cardiolipin (tetraoctadec-11-enoyl, n-C18:1) + Glycerol  (periplasm)
   Genes: WP_092938593.1 or WP_092939124.1 or WP_092939145.1 or WP_092939875.1

150. Cardiolipin hydrolase (periplasm, n-C18:1)
   Cardiolipin (tetraoctadec-11-enoyl, n-C18:1) + H2O -> H+ + 1,2-dioctadec-11-enoyl-sn-glycerol 3-phosphate + Phosphatidylglycerol (dioctadec-11-enoyl, n-C18:1)  (periplasm)

151. Phospholipase A1 (phosphatidate, n-C18:1) (periplasm)
   H2O + 1,2-dioctadec-11-enoyl-sn-glycerol 3-phosphate -> 2-octadec-11-enoyl-sn-glycerol 3-phosphate + Octadecenoate (n-C18:1)  (periplasm)
   Genes: WP_092939985.1

152. Phospholipase A2 (phosphatidate, n-C18:1) (periplasm)
   H2O + 1,2-dioctadec-11-enoyl-sn-glycerol 3-phosphate -> 1-octadec-11-enoyl-sn-glycerol 3-phosphate + H+ + Octadecenoate (n-C18:1)  (periplasm)
   Genes: WP_092939985.1

153. Lysophospholipase L1 (2-acylglycerophosphotidate, n-C18:1) (periplasm)
   1-octadec-11-enoyl-sn-glycerol 3-phosphate + H2O -> Glycerol 3-phosphate + H+ + Octadecenoate (n-C18:1)  (periplasm)
   Genes: WP_092939480.1

154. Phospholipase A1 (phosphatidylglycerol, n-C18:1) (periplasm)
   H2O + Phosphatidylglycerol (dioctadec-11-enoyl, n-C18:1) -> 2-Acyl-sn-glycero-3-phosphoglycerol (n-C18:1) + H+ + Octadecenoate (n-C18:1)  (periplasm)
   Genes: WP_092939985.1

155. Phospholipase A2 (phosphatidylglycerol, n-C18:1) (periplasm)
   H2O + Phosphatidylglycerol (dioctadec-11-enoyl, n-C18:1) -> 1-Acyl-sn-glycero-3-phosphoglycerol (n-C18:1) + H+ + Octadecenoate (n-C18:1)  (periplasm)
   Genes: WP_092939985.1

156. Lysophospholipase L1 (2-acylglycerophosphoglycerol, n-C18:1) (periplasm)
   1-Acyl-sn-glycero-3-phosphoglycerol (n-C18:1) + H2O -> Glycerophosphoglycerol + H+ + Octadecenoate (n-C18:1)  (periplasm)
   Genes: WP_092939480.1

157. Phosphatidylglycerol phosphate phosphatase (periplasm, n-C14:0)
   H2O + Phosphatidylglycerophosphate (ditetradecanoyl, n-C14:0) -> Phosphatidylglycerol (ditetradecanoyl, n-C14:0) + Phosphate  (periplasm)
   Genes: WP_092941709.1

158. Phosphatidylglycerol phosphate phosphatase (periplasm, n-C14:1)
   H2O + Phosphatidylglycerophosphate (ditetradec-7-enoyl, n-C14:1) -> Phosphatidylglycerol (ditetradec-7-enoyl, n-C14:1) + Phosphate  (periplasm)
   Genes: WP_092941709.1

159. Phosphatidylglycerol phosphate phosphatase (periplasm, n-C16:0), EC 3.1.3.27
   H2O + Phosphatidylglycerophosphate (dihexadecanoyl, n-C16:0) -> Phosphatidylglycerol (dihexadecanoyl, n-C16:0) + Phosphate  (periplasm)
   Genes: WP_092941709.1

160. Phosphatidylglycerol phosphate phosphatase (periplasm, n-C16:1), EC 3.1.3.27
   H2O + Phosphatidylglycerophosphate (dihexadec-9-enoyl, n-C16:1) -> Phosphatidylglycerol (dihexadec-9-enoyl, n-C16:1) + Phosphate  (periplasm)
   Genes: WP_092941709.1

161. Phosphatidylglycerol phosphate phosphatase (periplasm, n-C18:0), EC 3.1.3.27
   H2O + Phosphatidylglycerophosphate (dioctadecanoyl, n-C18:0) -> Phosphatidylglycerol (dioctadecanoyl, n-C18:0) + Phosphate  (periplasm)
   Genes: WP_092941709.1

162. Phosphatidylglycerol phosphate phosphatase (periplasm, n-C18:1), EC 3.1.3.27
   H2O + Phosphatidylglycerophosphate (dioctadec-11-enoyl, n-C18:1) -> Phosphatidylglycerol (dioctadec-11-enoyl, n-C18:1) + Phosphate  (periplasm)
   Genes: WP_092941709.1

163. Phospholipase A1 (phosphatidylethanolamine, n-C12:0) (periplasm)
   H2O + Phosphatidylethanolamine (didodecanoyl, n-C12:0) -> 2-Acyl-sn-glycero-3-phosphoethanolamine (n-C12:0) + Dodecanoate (n-C12:0) + H+  (periplasm)
   Genes: WP_092939985.1

164. Phospholipase A1 (phosphatidylethanolamine, n-C14:0) (periplasm)
   H2O + Phosphatidylethanolamine (ditetradecanoyl, n-C14:0) -> 2-Acyl-sn-glycero-3-phosphoethanolamine (n-C14:0) + H+ + Tetradecanoate (n-C14:0)  (periplasm)
   Genes: WP_092939985.1

165. Phospholipase A1 (phosphatidylethanolamine, n-C14:1) (periplasm)
   H2O + Phosphatidylethanolamine (ditetradec-7-enoyl, n-C14:1) -> 2-Acyl-sn-glycero-3-phosphoethanolamine (n-C14:1) + H+ + Tetradecenoate (n-C14:1)  (periplasm)
   Genes: WP_092939985.1

166. Phospholipase A1 (phosphatidylethanolamine, n-C16:0) (periplasm), EC 3.1.1.32
   H2O + Phosphatidylethanolamine (dihexadecanoyl, n-C16:0) -> 2-Acyl-sn-glycero-3-phosphoethanolamine (n-C16:0) + H+ + Hexadecanoate (n-C16:0)  (periplasm)
   Genes: WP_092939985.1

167. Phospholipase A1 (phosphatidylethanolamine, n-C16:1) (periplasm)
   H2O + Phosphatidylethanolamine (dihexadec-9enoyl, n-C16:1) -> 2-Acyl-sn-glycero-3-phosphoethanolamine (n-C16:1) + H+ + Hexadecenoate (n-C16:1)  (periplasm)
   Genes: WP_092939985.1

168. Phospholipase A1 (phosphatidylethanolamine, n-C18:0) (periplasm), EC 3.1.1.32
   H2O + Phosphatidylethanolamine (dioctadecanoyl, n-C18:0) -> 2-Acyl-sn-glycero-3-phosphoethanolamine (n-C18:0) + H+ + Octadecanoate (n-C18:0)  (periplasm)
   Genes: WP_092939985.1

169. Phospholipase A1 (phosphatidylethanolamine, n-C18:1) (periplasm)
   H2O + Phosphatidylethanolamine (dioctadec-11-enoyl, n-C18:1) -> 2-Acyl-sn-glycero-3-phosphoethanolamine (n-C18:1) + H+ + Octadecenoate (n-C18:1)  (periplasm)
   Genes: WP_092939985.1

170. Phospholipase A2 (phosphatidylethanolamine, n-C12:0) (periplasm)
   H2O + Phosphatidylethanolamine (didodecanoyl, n-C12:0) -> 1-Acyl-sn-glycero-3-phosphoethanolamine (n-C12:0) + Dodecanoate (n-C12:0) + H+  (periplasm)
   Genes: WP_092939985.1

171. Lysophospholipase L1 (2-acylglycerophosphoethanolamine, n-C12:0) (periplasm)
   1-Acyl-sn-glycero-3-phosphoethanolamine (n-C12:0) + H2O -> Dodecanoate (n-C12:0) + Sn-Glycero-3-phosphoethanolamine + H+  (periplasm)
   Genes: WP_092939480.1

172. Phospholipase A2 (phosphatidylethanolamine, n-C14:0) (periplasm)
   H2O + Phosphatidylethanolamine (ditetradecanoyl, n-C14:0) -> 1-Acyl-sn-glycero-3-phosphoethanolamine (n-C14:0) + H+ + Tetradecanoate (n-C14:0)  (periplasm)
   Genes: WP_092939985.1

173. Lysophospholipase L1 (2-acylglycerophosphoethanolamine, n-C14:0) (periplasm)
   1-Acyl-sn-glycero-3-phosphoethanolamine (n-C14:0) + H2O -> Sn-Glycero-3-phosphoethanolamine + H+ + Tetradecanoate (n-C14:0)  (periplasm)
   Genes: WP_092939480.1

174. Phospholipase A2 (phosphatidylethanolamine, n-C14:1) (periplasm)
   H2O + Phosphatidylethanolamine (ditetradec-7-enoyl, n-C14:1) -> 1-Acyl-sn-glycero-3-phosphoethanolamine (n-C14:1) + H+ + Tetradecenoate (n-C14:1)  (periplasm)
   Genes: WP_092939985.1

175. Lysophospholipase L1 (2-acylglycerophosphoethanolamine, n-C14:1) (periplasm)
   1-Acyl-sn-glycero-3-phosphoethanolamine (n-C14:1) + H2O -> Sn-Glycero-3-phosphoethanolamine + H+ + Tetradecenoate (n-C14:1)  (periplasm)
   Genes: WP_092939480.1

176. Phospholipase A2 (phosphatidylethanolamine, n-C16:0) (periplasm)
   H2O + Phosphatidylethanolamine (dihexadecanoyl, n-C16:0) -> 1-Acyl-sn-glycero-3-phosphoethanolamine (n-C16:0) + H+ + Hexadecanoate (n-C16:0)  (periplasm)
   Genes: WP_092939985.1

177. Lysophospholipase L1 (2-acylglycerophosphoethanolamine, n-C16:0) (periplasm)
   1-Acyl-sn-glycero-3-phosphoethanolamine (n-C16:0) + H2O -> Sn-Glycero-3-phosphoethanolamine + H+ + Hexadecanoate (n-C16:0)  (periplasm)
   Genes: WP_092939480.1

178. Phospholipase A2 (phosphatidylethanolamine, n-C16:1) (periplasm)
   H2O + Phosphatidylethanolamine (dihexadec-9enoyl, n-C16:1) -> 1-Acyl-sn-glycero-3-phosphoethanolamine (n-C16:1) + H+ + Hexadecenoate (n-C16:1)  (periplasm)
   Genes: WP_092939985.1

179. Lysophospholipase L1 (2-acylglycerophosphoethanolamine, n-C16:1) (periplasm)
   1-Acyl-sn-glycero-3-phosphoethanolamine (n-C16:1) + H2O -> Sn-Glycero-3-phosphoethanolamine + H+ + Hexadecenoate (n-C16:1)  (periplasm)
   Genes: WP_092939480.1

180. Phospholipase A2 (phosphatidylethanolamine, n-C18:0) (periplasm)
   H2O + Phosphatidylethanolamine (dioctadecanoyl, n-C18:0) -> 1-Acyl-sn-glycero-3-phosphoethanolamine (n-C18:0) + H+ + Octadecanoate (n-C18:0)  (periplasm)
   Genes: WP_092939985.1

181. Lysophospholipase L1 (2-acylglycerophosphoethanolamine, n-C18:0) (periplasm)
   1-Acyl-sn-glycero-3-phosphoethanolamine (n-C18:0) + H2O -> Sn-Glycero-3-phosphoethanolamine + H+ + Octadecanoate (n-C18:0)  (periplasm)
   Genes: WP_092939480.1

182. Phospholipase A2 (phosphatidylethanolamine, n-C18:1) (periplasm)
   H2O + Phosphatidylethanolamine (dioctadec-11-enoyl, n-C18:1) -> 1-Acyl-sn-glycero-3-phosphoethanolamine (n-C18:1) + H+ + Octadecenoate (n-C18:1)  (periplasm)
   Genes: WP_092939985.1

183. Lysophospholipase L1 (2-acylglycerophosphoethanolamine, n-C18:1) (periplasm)
   1-Acyl-sn-glycero-3-phosphoethanolamine (n-C18:1) + H2O -> Sn-Glycero-3-phosphoethanolamine + H+ + Octadecenoate (n-C18:1)  (periplasm)
   Genes: WP_092939480.1